A KEGG organism pathway
Organism: Stomoxys calcitrans (stable fly) (Eukaryotes > Animals > Insects > Diptera)
The steps and any description are KEGG's general ones. This genome's genes are matched to them by orthology.
Only part of this genome's gene assignments is listed here.

## Reaction sequence 1
(1) 3-Phospho-D-glycerate <=> 3-Phosphonooxypyruvate. 3-Phospho-D-glycerate + NAD+ <=> 3-Phosphonooxypyruvate + NADH + H+ (R01513, EC 1.1.1.95). Catalysed by D-3-phosphoglycerate dehydrogenase / 2-oxoglutarate reductase: 106088706.
(2) 3-Phosphonooxypyruvate <=> O-Phospho-L-serine. O-Phospho-L-serine + 2-Oxoglutarate <=> 3-Phosphonooxypyruvate + L-Glutamate (R04173, EC 2.6.1.52). Catalysed by phosphoserine aminotransferase: 106087315.
(3) O-Phospho-L-serine => L-Serine. O-Phospho-L-serine + H2O <=> L-Serine + Orthophosphate (R00582, EC 3.1.3.3). Catalysed by phosphoserine phosphatase: aay (106084963).

## Reaction sequence 2
(1) Glycine + Lipoylprotein <=> [Protein]-S8-aminomethyldihydrolipoyllysine + CO2 (R03425, EC 1.4.4.2). Catalysed by glycine cleavage system P protein (glycine dehydrogenase): 106080380.
(2) [Protein]-S8-aminomethyldihydrolipoyllysine + Tetrahydrofolate <=> Dihydrolipoylprotein + 5,10-Methylenetetrahydrofolate + Ammonia (R04125, EC 2.1.2.10). Catalysed by glycine cleavage system T protein (aminomethyltransferase): 106094984.
(3) Dihydrolipoylprotein => Lipoylprotein. Dihydrolipoylprotein + NAD+ <=> Lipoylprotein + NADH + H+ (R03815, EC 1.8.1.4). Catalysed by dihydrolipoyl dehydrogenase: 106091399.
(4) From the substrate of step 2: Glycine + Tetrahydrofolate => Ammonia + 5,10-Methylenetetrahydrofolate. Glycine + Tetrahydrofolate + NAD+ <=> 5,10-Methylenetetrahydrofolate + Ammonia + CO2 + NADH + H+ (R01221, EC 1.4.1.27). Catalysed by glycine cleavage system P protein (glycine dehydrogenase): 106080380; dihydrolipoyl dehydrogenase: 106091399; glycine cleavage system T protein (aminomethyltransferase): 106094984.

## Reaction sequence 3
(1) L-Serine + L-Homocysteine => L-Cystathionine. L-Serine + L-Homocysteine <=> L-Cystathionine + H2O (R01290, EC 4.2.1.22). Catalysed by cystathionine beta-synthase: 106094518.
(2) L-Cystathionine <=> L-Cysteine. L-Cystathionine + H2O <=> L-Cysteine + Ammonia + 2-Oxobutanoate (R01001, EC 4.4.1.1). Catalysed by cystathionine gamma-lyase: Cth (106084558).

## Further reactions
  Glycine <=> L-Serine. 5,10-Methylenetetrahydrofolate + Glycine + H2O <=> Tetrahydrofolate + L-Serine (R00945, EC 2.1.2.1). Catalysed by glycine hydroxymethyltransferase: Shmt (106085490).
  L-Serine => Pyruvate. L-Serine <=> Pyruvate + Ammonia (R00220, EC 4.3.1.19). Catalysed by threonine dehydratase: 106080674.
  Sarcosine => Glycine. Sarcosine + Tetrahydrofolate + Electron-transferring flavoprotein <=> Glycine + 5,10-Methylenetetrahydrofolate + Reduced electron-transferring flavoprotein (R00611, EC 1.5.8.3). Catalysed by sarcosine dehydrogenase: Sardh (106091682).
  Betaine aldehyde => Betaine. Betaine aldehyde + NAD+ + H2O <=> Betaine + NADH + 2 H+ (R02565, EC 1.2.1.8). Catalysed by aldehyde dehydrogenase family 7 member A1: Aldh7A1 (106092395).
  Betaine aldehyde => Betaine. Betaine aldehyde + NADP+ + H2O <=> Betaine + NADPH + 2 H+ (R02566, EC 1.2.1.8). Catalysed by aldehyde dehydrogenase family 7 member A1: Aldh7A1.
  L-Threonine <=> Glycine. L-Threonine <=> Glycine + Acetaldehyde (R00751, EC 4.1.2.48). Catalysed by threonine aldolase: 106086664.
  Glycine => Glyoxylate. Glycine + H2O + Oxygen <=> Glyoxylate + Ammonia + Hydrogen peroxide (R00366, EC 1.4.3.3). Catalysed by D-amino-acid oxidase: Daao2 (106095146).
  Glycine <=> Sarcosine. S-Adenosyl-L-methionine + Glycine <=> S-Adenosyl-L-homocysteine + Sarcosine (R00367, EC 2.1.1.20). Catalysed by glycine N-methyltransferase: 106093742.
  Glycine <=> L-2-Amino-3-oxobutanoic acid. Acetyl-CoA + Glycine <=> CoA + L-2-Amino-3-oxobutanoic acid (R00371, EC 2.3.1.29). Catalysed by glycine C-acetyltransferase: Gcat (106085254), 106095357.
  Aminoacetone => Methylglyoxal. Aminoacetone + H2O + Oxygen <=> Methylglyoxal + Ammonia + Hydrogen peroxide (R02529, EC 1.4.3.4). Catalysed by monoamine oxidase: shps (106080622).
  Glycine <=> Glyoxylate. Glycine + 2-Oxoglutarate <=> Glyoxylate + L-Glutamate (R00372, EC 2.6.1.44). Catalysed by alanine-glyoxylate transaminase / (R)-3-amino-2-methylpropionate-pyruvate transaminase: 106091501; alanine-glyoxylate transaminase / serine-glyoxylate transaminase / serine-pyruvate transaminase: Agxt (106083005).
  Glycine => 5-Aminolevulinate. Succinyl-CoA + Glycine <=> 5-Aminolevulinate + CoA + CO2 (R00830, EC 2.3.1.37). Catalysed by 5-aminolevulinate synthase: Alas (106082402).
  Glycine <=> L-Allothreonine. L-Allothreonine <=> Glycine + Acetaldehyde (R06171, EC 4.1.2.48). Catalysed by threonine aldolase: 106086664.
  L-Threonine => 2-Oxobutanoate. L-Threonine <=> 2-Oxobutanoate + Ammonia (R00996, EC 4.3.1.19). Catalysed by threonine dehydratase: 106080674.
  L-Threonine => L-2-Amino-3-oxobutanoic acid. L-Threonine + NAD+ <=> L-2-Amino-3-oxobutanoic acid + NADH + H+ (R01465, EC 1.1.1.103). Catalysed by threonine 3-dehydrogenase: Tdh (106087869).
  L-Serine <=> Hydroxypyruvate. L-Serine + Pyruvate <=> Hydroxypyruvate + L-Alanine (R00585, EC 2.6.1.51). Catalysed by alanine-glyoxylate transaminase / serine-glyoxylate transaminase / serine-pyruvate transaminase: Agxt.
  L-Serine <=> Glycine. L-Serine + Glyoxylate <=> Hydroxypyruvate + Glycine (R00588, EC 2.6.1.45). Catalysed by alanine-glyoxylate transaminase / serine-glyoxylate transaminase / serine-pyruvate transaminase: Agxt.
  L-Serine => L-Cysteine. L-Serine + Hydrogen sulfide <=> L-Cysteine + H2O (R00891, EC 4.2.1.22). Catalysed by cystathionine beta-synthase: 106094518.
  D-Glycerate <=> Hydroxypyruvate. D-Glycerate + NAD+ <=> Hydroxypyruvate + NADH + H+ (R01388, EC 1.1.1.81). Catalysed by glyoxylate/hydroxypyruvate reductase: 106089219.
  D-Glycerate <=> Hydroxypyruvate. D-Glycerate + NADP+ <=> Hydroxypyruvate + NADPH + H+ (R01392, EC 1.1.1.79, 1.1.1.81). Catalysed by glyoxylate/hydroxypyruvate reductase: 106089219.
  D-Glycerate => 2-Phospho-D-glycerate. D-Glycerate + ATP <=> 2-Phospho-D-glycerate + ADP (R08572, EC 2.7.1.165). Catalysed by glycerate 2-kinase: 106090533.
  2-Phospho-D-glycerate <=> 3-Phospho-D-glycerate (R01518, EC 5.4.2.11). Catalysed by 2,3-bisphosphoglycerate-dependent phosphoglycerate mutase: 106081867, 106083815.

The pathway described above: Glycine, serine and threonine metabolism - Stomoxys calcitrans (stable fly)
KEGG pathway scac00260
Class: Metabolism > Amino acid metabolism

Serine is derived from 3-phospho-D-glycerate, an intermediate of glycolysis, and glycine is derived from serine. Threonine is an essential amino acid, which animals cannot synthesize. In bacteria and plants, threonine is derived from aspartate.

## Modules complete in this genome
  Serine biosynthesis, glycerate-3P => serine (M00020)
  Cysteine biosynthesis, homocysteine + serine => cysteine (M00338)
  Glycine cleavage system (M00621)
